Glycine cleavage in Devosia A16

Genome GCF_001402915.1 (Alphaproteobacteria); 5 of 5 orthologous groups present.

- GcvP1, Glycine cleavage system protein P (pyridoxal-binding), N-terminal domain (COG0403; EC 1.4.4.2): APS40_RS17325 (WP_055048244.1, 451 aa)
  N(6)-[(R)-lipoyl]-L-lysyl-[glycine-cleavage complex H protein] + glycine + H(+) = N(6)-[(R)-S(8)-aminomethyldihydrolipoyl]-L-lysyl-[glycine-cleavage complex H protein] + CO2
- GcvP2, Glycine cleavage system protein P (pyridoxal-binding), C-terminal domain (COG1003; EC 1.4.4.2): APS40_RS17330 (WP_055048245.1, 521 aa)
  N(6)-[(R)-lipoyl]-L-lysyl-[glycine-cleavage complex H protein] + glycine + H(+) = N(6)-[(R)-S(8)-aminomethyldihydrolipoyl]-L-lysyl-[glycine-cleavage complex H protein] + CO2
- GcvT, Glycine cleavage system protein T (aminomethyltransferase) (COG0404; EC 2.1.2.10): APS40_RS17315 (WP_055048242.1, 389 aa)
  N(6)-[(R)-S(8)-aminomethyldihydrolipoyl]-L-lysyl-[protein] + (6S)-5,6,7,8-tetrahydrofolate = N(6)-[(R)-dihydrolipoyl]-L-lysyl-[protein] + (6R)-5,10-methylene-5,6,7,8-tetrahydrofolate + NH4(+)
- GcvH, Glycine cleavage system protein H (lipoate-binding) (COG0509): APS40_RS17320 (WP_055048243.1, 117 aa)
- Lpd, Dihydrolipoyl dehydrogenase (COG1249; EC 1.8.1.4): APS40_RS10100 (WP_055046923.1, 461 aa), APS40_RS12320 (WP_055047331.1, 468 aa), APS40_RS14875 (WP_055047797.1, 477 aa), APS40_RS18385 (WP_055048435.1, 458 aa), APS40_RS22185 (WP_055049112.1, 480 aa)
  N(6)-[(R)-dihydrolipoyl]-L-lysyl-[protein] + NAD(+) = N(6)-[(R)-lipoyl]-L-lysyl-[protein] + NADH + H(+)
